Coenzyme metabolism > prenylquinone biosynthesis > 4-hydroxybenzoate biosynthesis > p-coumarate:CoA ligase (4CL)
Brassica napus, MapMan bin assignment (PLAZA 5.0)

Identifier: 7.8.1.1
Parent bin: Coenzyme metabolism > prenylquinone biosynthesis > 4-hydroxybenzoate biosynthesis

Genes assigned to this bin (11):
- A03p42110
- A03p42140
- A05p19450
- A05p27420
- A05p27450
- A05p27470
- A07p32760
- C03p51550
- C05p42480
- C06p13210
- C06p38970
